ENSOARG00020012895
Organism: Ovis aries

Receptors in cell-cell communication lists:
- ADGRE5: listed by ConnectomeDB2025; inferred from the human pair; PMID 12417446, 9064337